Organism: Desulfoplanes formicivorans. Proteins placed by automatic annotation (unreviewed entries).

Member: lipid IVA 3-deoxy-D-manno-octulosonic acid transferase (EC 2.4.99.12). Genes: DPF_1782 (A0A194AG56)
  lipid IVA (E. coli) + CMP-3-deoxy-beta-D-manno-octulosonate = alpha-Kdo-(2->6)-lipid IVA (E. coli) + CMP + H(+) [RHEA:28066]

Pathway: LPS core biosynthesis (bacterial outer membrane biogenesis) in Desulfoplanes formicivorans.
